EMBL GEMs Thermovibrio ammonificans HB 1: Fatty Acid Metabolism
Organism: Thermovibrio ammonificans HB 1
3 reactions.
The model file names no subsystems; reactions are grouped by the subsystem or pathway that their identifiers have in BiGG, VMH, KEGG or MetaCyc, so a group may be only a fragment of its pathway.

1. FAO10
   ATP + 9 CoA + 7 FAD + 8 H2O + 8 NAD+ + Octadecenoate (n-C18:1) -> 9 Acetyl-CoA + AMP + 7 FADH2 + 8 H+ + 8 NADH + Diphosphate  (cytosol)

2. FAO11
   ATP + 8 CoA + 6 FAD + 7 H2O + Hexadecenoate (n-C16:1) + 7 NAD+ -> 8 Acetyl-CoA + AMP + 6 FADH2 + 7 H+ + 7 NADH + Diphosphate  (cytosol)

3. Fatty acid oxidation (octadecanoate) (FAO3)
   ATP + 9 CoA + 8 FAD + 8 H2O + 8 NAD+ + Octadecanoate (n-C18:0) -> 9 Acetyl-CoA + AMP + 8 FADH2 + 8 H+ + 8 NADH + Diphosphate  (cytosol)